L-valine degradation in Corticibacter populi

Class: Amino-acid degradation. Proteins placed by automatic annotation (unreviewed entries).

Member: 3-hydroxyisobutyrate dehydrogenase (EC 1.1.1.31). Genes: mmsB (D8I35_07065, A0A3M6R0L0)
  3-hydroxy-2-methylpropanoate + NAD(+) = 2-methyl-3-oxopropanoate + NADH + H(+) [RHEA:17681]
